Pantothenate/CoA biosynthesis in Leptothermofonsia sichuanensis E412

Genome GCF_019891175.1 (Cyanobacteriota); 6 of 13 orthologous groups present.

- PanB, Ketopantoate hydroxymethyltransferase (COG0413; EC 2.1.2.11): J5X98_RS02170 (WP_223048552.1, 258 aa)
- PanD, Aspartate 1-decarboxylase (COG0853; EC 4.1.1.11): J5X98_RS20385 (WP_223046944.1, 135 aa)
- PanC, Pantothenate synthetase (pantoate--beta-alanine ligase, AMP-forming) (COG0414; EC 6.3.2.1): J5X98_RS22050 (WP_225938561.1, 577 aa)
- CoaBC, Phosphopantothenoylcysteine synthetase (COG0452; EC 4.1.1.36;EC 6.3.2.5): J5X98_RS00550 (WP_223048282.1, 402 aa)
- CoaD, Phosphopantetheine adenylyltransferase (COG0669; EC 2.7.7.3): J5X98_RS02405 (WP_223048595.1, 190 aa)
- CoaE, Dephospho-CoA kinase (COG0237; EC 2.7.1.24): J5X98_RS27840 (WP_223048177.1, 219 aa)
Not found in this genome: PanE (COG1893), GadA (COG0076), aPPS (COG1701), CoaA (COG1072), PanK (COG5146), PoK (COG1829), CAB4 (COG1019)
